Protoporphyrin-IX biosynthesis in Eubosmina coregoni

Class: Porphyrin-containing compound metabolism. Proteins placed by automatic annotation (unreviewed entries).

Other members. Genes: EOG090X04L5 (A0A4Y7LQC2)
